MapMan bin: Cell cycle > mitosis and meiosis > meiotic recombination > meiotic crossover > class I interference-sensitive crossover pathway > MSH4-MSH5 Holliday junction stabilizing heterodimer > MSH4 component
Species: Galdieria sulphuraria
Database: MapMan bin assignment (Mercator4 X4, Ensembl Plants 39)
Identifier: 13.3.6.5.1.2.1
Parent bin: Cell cycle > mitosis and meiosis > meiotic recombination > meiotic crossover > class I interference-sensitive crossover pathway > MSH4-MSH5 Holliday junction stabilizing heterodimer

Genes assigned to this bin (1):
- Gasu_57130 (mutS family DNA mismatch repair protein MSH4)
